Pathway: Nitrogen metabolism - Pseudomonas piscis
KEGG pathway ppii00910
Organism: Pseudomonas piscis (Prokaryotes > Bacteria > other Gammaproteobacteria > Pseudomonas)
Genes are placed on KEGG's reference pathway by orthology. The organism may not use every step.
Class: Metabolism > Energy metabolism

The biological process of the nitrogen cycle is a complex interplay among many microorganisms catalyzing different reactions, where nitrogen is found in various oxidation states ranging from +5 in nitrate to -3 in ammonia. The core nitrogen cycle involves four reduction pathways and two oxidation pathways. Nitrogen fixation is the process of reducing atmospheric molecular nitrogen to ammonia, a biologically useful reduced form incorporated into amino acids and other vital compounds. The ability of fixing atmospheric nitrogen by the nitrogenase enzyme complex is present in restricted prokaryotes (diazotrophs). The other reduction pathways are assimilatory nitrate reduction and dissimilatory nitrate reduction both for conversion to ammonia, and denitrification. Denitrification is a respiration in which nitrate or nitrite is reduced as a terminal electron acceptor under low oxygen or anoxic conditions, producing gaseous nitrogen compounds (N2, NO and N2O) to the atmosphere. The two oxidation pathways are nitrification and anaerobic ammonium oxidation (anammox). Nitrification is the oxidation of ammonia (NH3) with oxygen into nitrite followed by the oxidation of nitrite into nitrate. The first step is performed by ammonia-oxidizing microorganisms (e.g., Nitrosomonas and Nitrosococcus) and the second step by nitrite-oxidizing microorganisms (e.g., Nitrobacter). Anammox is a biochemical process of oxidizing ammonium (NH4+) into dinitrogen gas (N2) using nitrite as an electron acceptor. It occurs in the anammoxosome, a membrane bound compartment inside the cytoplasm, of anammox bacteria (e.g., Planctomycetes).

## Denitrification, nitrate => nitrogen (module M00529, partly present)
1. Nitrate <=> Nitrite. Nitrite + Acceptor + H2O <=> Nitrate + Reduced acceptor (R00798, EC 1.7.99.-). Catalysed by nitrate reductase / nitrite oxidoreductase, alpha subunit: QL104_14430; nitrate reductase / nitrite oxidoreductase, beta subunit: narH (QL104_14435); nitrate reductase gamma subunit: narI (QL104_14445).
2. Nitrite => Nitric oxide. Nitric oxide + H2O + Ferricytochrome c <=> Nitrite + Ferrocytochrome c + H+ (R00783, EC 1.7.2.1). Catalysed by nitrite reductase (NO-forming): nirK (QL104_27865); nitrite reductase (NO-forming) / hydroxylamine reductase: nirS (QL104_14305). Alternatively: Nitric oxide + H2O + Oxidized azurin <=> Nitrite + Reduced azurin + H+ (R00785, EC 1.7.2.1). Catalysed by nitrite reductase (NO-forming): nirK; nitrite reductase (NO-forming) / hydroxylamine reductase: nirS.
3. Nitric oxide => Nitrous oxide. 2 Nitric oxide + 2 Ferrocytochrome c + 2 H+ <=> Nitrous oxide + 2 Ferricytochrome c + H2O (R00294, EC 1.7.2.5). Catalysed by nitric oxide reductase subunit C: QL104_14325; nitric oxide reductase subunit B: QL104_14330.
4. Nitrous oxide => Nitrogen. Reaction R02804. No gene is listed for this step.

## Further reactions
Nitrate => Nitrite. Nitrate + Hydroquinone <=> Nitrite + Quinone + H2O (R09497, EC 1.7.5.1). Catalysed by nitrate reductase / nitrite oxidoreductase, alpha subunit: QL104_14430; nitrate reductase / nitrite oxidoreductase, beta subunit: narH; nitrate reductase gamma subunit: narI.
Carbamoyl phosphate => Carbamate. ATP + Carbamate <=> ADP + Carbamoyl phosphate (R01395, EC 2.7.2.2). Catalysed by carbamate kinase: arcC (QL104_24080).
Ammonia => L-Glutamine. ATP + L-Glutamate + Ammonia <=> ADP + Orthophosphate + L-Glutamine (R00253, EC 6.3.1.2). Catalysed by glutamine synthetase: QL104_11795, QL104_12320, QL104_13010, QL104_14990, QL104_23255, QL104_29965, QL104_29975, glnA (QL104_01975).
L-Glutamate <=> Ammonia. L-Glutamate + NAD+ + H2O <=> 2-Oxoglutarate + Ammonia + NADH + H+ (R00243, EC 1.4.1.2). Catalysed by glutamate dehydrogenase: QL104_13690.
L-Glutamate <=> Ammonia. L-Glutamate + NADP+ + H2O <=> 2-Oxoglutarate + Ammonia + NADPH + H+ (R00248, EC 1.4.1.13, 1.4.1.4). Catalysed by glutamate dehydrogenase (NADP+): gdhA (QL104_27190); glutamate synthase (NADPH) large chain: gltB (QL104_02310); glutamate synthase (NADPH) small chain: QL104_02315.
L-Glutamine => L-Glutamate. 2 L-Glutamate + NADP+ <=> L-Glutamine + 2-Oxoglutarate + NADPH + H+ (R00114, EC 1.4.1.13). Catalysed by glutamate synthase (NADPH) large chain: gltB; glutamate synthase (NADPH) small chain: QL104_02315.
CO2 => HCO3-. HCO3- + H+ <=> CO2 + H2O (R10092, EC 4.2.1.1). Catalysed by carbonic anhydrase: QL104_07830, QL104_18385, can (QL104_26650), QL104_00315.
HCO3- + Cyanate => Carbamate. Cyanate + H+ + HCO3- <=> CO2 + Carbamate (R03546, EC 4.2.1.104). Catalysed by cyanate lyase: cynS (QL104_07825).
Hydroxylamine => Ammonia. Ammonia + NAD+ + H2O <=> Hydroxylamine + NADH + H+ (R00143, EC 1.7.99.1). Catalysed by nitrite reductase (NO-forming) / hydroxylamine reductase: nirS.
2-Nitropropane => Nitrite. Ethylnitronate + Oxygen + Reduced FMN <=> Acetaldehyde + Nitrite + FMN + H2O (R00025, EC 1.13.12.16). Catalysed by nitronate monooxygenase: QL104_18120, QL104_28440.
Nitrile => Ammonia. Nitrile + 2 H2O <=> Carboxylate + Ammonia (R00540, EC 3.5.5.1). Catalysed by nitrilase: QL104_16630, QL104_27480.

## Other genes on the map
QL104_14420: nitrate/nitrite transporter [K02575]
QL104_14425: NarK family nitrate/nitrite MFS transporter [K02575]

## Compounds on the reference map, across all species
Oxygen; CO2; Ammonia; L-Glutamate; Formate; L-Glutamine; Nitrite; Carbamoyl phosphate; Hydroxylamine; Nitrate; HCO3-; Formamide; Nitric oxide; Nitrogen; Nitrile; Nitrous oxide; Cyanate; Carbamate; Hydrazine; Nitroalkane

## Related pathways
Arginine biosynthesis; Alanine, aspartate and glutamate metabolism; Cyanoamino acid metabolism; Glyoxylate and dicarboxylate metabolism; Methane metabolism; Other carbon fixation pathways
